Organism: Brassica napus
Source: MapMan bin assignment (PLAZA 5.0)

Genes assigned to this bin (4):
C03p00330, A05p16640, C06p17140, A03p00180

MapMan bin: DNA damage response > homologous recombination repair (HR) > BRCC DNA-damage response complex > component BRCA2
Identifier: 14.3.2.1
Parent bin: DNA damage response > homologous recombination repair (HR) > BRCC DNA-damage response complex
